L-alanine degradation via dehydrogenase pathway in Peribacillus simplex

Class: Amino-acid degradation. Proteins placed by automatic annotation (unreviewed entries).

Sub-pathway: NH(3) and pyruvate from L-alanine
Step 1 of 1: alanine dehydrogenase (EC 1.4.1.1). Genes: AS888_24190 (A0A109MVX6)
  L-alanine + NAD(+) + H2O = pyruvate + NH4(+) + NADH + H(+) [RHEA:18405]
